One subsystem of Gut microbiome atlas model msp_1556, a genome-scale metabolic model of Holdemania filiformis (metagenomic species pangenome msp_1556): 9 reactions.
The model file names no subsystems; reactions are grouped by the subsystem or pathway that their identifiers have in BiGG, VMH, KEGG or MetaCyc, so a group may be only a fragment of its pathway.

- 2,3-Dihydroxy-isovalerate => H2O + 3-Methyl-2-oxobutanoate in the cytosol. 2,3-Dihydroxy-3-methylbutanoate hydro-lyase (EC 4.2.1.9), no gene assigned.
- ATP + Pantetheine => ADP + Phosphopantetheine in the cytosol. ATP:pantothenate 4'-phosphotransferase (EC 2.7.1.33, 2.7.1.34), no gene assigned.
- ATP + Phosphopantetheine <=> PPi + Dephospho-CoA in the cytosol. ATP:pantetheine-4'-phosphate adenylyltransferase (EC 2.7.7.3), no gene assigned.
- ATP + Dephospho-CoA => ADP + CoA in the cytosol. ATP:dephospho-CoA 3'-phosphotransferase (EC 2.7.1.24), no gene assigned.
- ATP + N-Pantothenoylcysteine <=> ADP + (R)-4'-Phosphopantothenoyl-L-cysteine in the cytosol. ATP:pantothenate 4'-phosphotransferase (EC 2.7.1.33), no gene assigned.
- H+ + (R)-4'-Phosphopantothenoyl-L-cysteine => CO2 + Phosphopantetheine in the cytosol. N-[(R)-4'-Phosphopantothenoyl]-L-cysteine carboxy-lyase (EC 4.1.1.36), no gene assigned.
- CoA + apo-ACP => Adenosine 3-5-bisphosphate + ACP in the cytosol. CoA:apo-[acyl-carrier-protein] pantetheinephosphotransferase (EC 2.7.8.7), no gene assigned.
- ATP + PAN => ADP + 4-phosphopantothenate in the cytosol. ATP:pantothenate 4'-phosphotransferase (EC 2.7.1.33), no gene assigned.
- CTP + L-Cysteine + 4-phosphopantothenate => PPi + CMP + (R)-4'-Phosphopantothenoyl-L-cysteine in the cytosol. phosphopantothenate-cysteine ligase (EC 6.3.2.5), no gene assigned.

Subsystem: Pantothenate and CoA biosynthesis